# Cellular respiration > glycolysis > cytosolic glycolysis > phosphofructokinase activities > pyrophosphate-dependent phosphofructokinase

Organism: Panicum hallii
Source: MapMan bin assignment (PLAZA 5.0)

Genes assigned to this bin (6):
Pahal.6G152500 Pahal.5G533200 Pahal.2G216000 Pahal.4G240800 Pahal.1G370500 Pahal.4G273900

Identifier: 2.1.1.1.2
Parent bin: Cellular respiration > glycolysis > cytosolic glycolysis > phosphofructokinase activities
